Organism: Bifidobacterium parmae. Proteins placed by automatic annotation (unreviewed entries).

Sub-pathway: (R)-pantoate from 3-methyl-2-oxobutanoate
Step 2 of 2: 2-dehydropantoate 2-reductase (EC 1.1.1.169). Genes: Uis4E_0221 (A0A2N5J6N9)
  (R)-pantoate + NADP(+) = 2-dehydropantoate + NADPH + H(+) [RHEA:16233]

Pathway: (R)-pantothenate biosynthesis (cofactor biosynthesis) in Bifidobacterium parmae.
